Organism: Natronincola ferrireducens. Proteins placed by automatic annotation (unreviewed entries).

Sub-pathway: nicotinate D-ribonucleotide from nicotinate
Step 1 of 1: nicotinate phosphoribosyltransferase (EC 6.3.4.21). Genes: SAMN05660472_00040 (A0A1G8WU74)
  5-phospho-alpha-D-ribose 1-diphosphate + nicotinate + ATP + H2O = nicotinate beta-D-ribonucleotide + ADP + phosphate + diphosphate [RHEA:36163]

Sub-pathway: deamido-NAD(+) from nicotinate D-ribonucleotide
Step 1 of 1: nicotinate-nucleotide adenylyltransferase (EC 2.7.7.18). Genes: nadD (SAMN05660472_01613, A0A1G9D0S4)
  nicotinate beta-D-ribonucleotide + ATP + H(+) = deamido-NAD(+) + diphosphate [RHEA:22860]

Sub-pathway: NAD(+) from deamido-NAD(+) (ammonia route)
Step 1 of 1: NAD(+) synthase (EC 6.3.1.5). Genes: nadE (SAMN05660472_01651, A0A1G9D5R3)
  deamido-NAD(+) + NH4(+) + ATP = AMP + diphosphate + NAD(+) + H(+) [RHEA:21188]

Sub-pathway: quinolinate from iminoaspartate
Step 1 of 1: quinolinate synthase (EC 2.5.1.72). Genes: nadA (SAMN05660472_03029, A0A1G9J7A9)
  iminosuccinate + dihydroxyacetone phosphate = quinolinate + phosphate + 2 H2O + H(+) [RHEA:25888]

Pathway: NAD(+) biosynthesis (cofactor biosynthesis) in Natronincola ferrireducens.
